# Amino acid metabolism > biosynthesis > shikimate family > tryptophan > anthranilate synthase heterodimer > subunit beta

Organism: Brassica rapa
Source: MapMan bin assignment (PLAZA 5.0)

Genes assigned to this bin (2):
- BraA08t34625Z
- BraA09t39404Z

Identifier: 4.1.5.3.1.2
Parent bin: Amino acid metabolism > biosynthesis > shikimate family > tryptophan > anthranilate synthase heterodimer
